Pathway: Glycine, serine and threonine metabolism - Dietzia sp. JS16-p6b
KEGG pathway diz00260
Organism: Dietzia sp. JS16-p6b (Prokaryotes > Bacteria > Actinomycetota > Dietzia)
Derived from the reference map by orthology, which does not show that the pathway is active here.
Class: Metabolism > Amino acid metabolism

Serine is derived from 3-phospho-D-glycerate, an intermediate of glycolysis, and glycine is derived from serine. Threonine is an essential amino acid, which animals cannot synthesize. In bacteria and plants, threonine is derived from aspartate.

Threonine biosynthesis, aspartate => homoserine => threonine (module M00018, complete in this genome):
Step 1: L-Aspartate => 4-Phospho-L-aspartate. ATP + L-Aspartate <=> ADP + 4-Phospho-L-aspartate (R00480, EC 2.7.2.4). Catalysed by aspartate kinase: CT688_02000.
Step 2: 4-Phospho-L-aspartate => L-Aspartate 4-semialdehyde. L-Aspartate 4-semialdehyde + Orthophosphate + NADP+ <=> 4-Phospho-L-aspartate + NADPH + H+ (R02291, EC 1.2.1.11). Catalysed by aspartate-semialdehyde dehydrogenase: CT688_02010.
Step 3: L-Aspartate 4-semialdehyde <=> L-Homoserine. L-Homoserine + NAD+ <=> L-Aspartate 4-semialdehyde + NADH + H+ (R01773, EC 1.1.1.3). Catalysed by homoserine dehydrogenase: CT688_09690. Alternatively: L-Homoserine + NADP+ <=> L-Aspartate 4-semialdehyde + NADPH + H+ (R01775, EC 1.1.1.3). Catalysed by homoserine dehydrogenase: CT688_09690.
Step 4: L-Homoserine => O-Phospho-L-homoserine. ATP + L-Homoserine <=> ADP + O-Phospho-L-homoserine (R01771, EC 2.7.1.39). Catalysed by homoserine kinase: CT688_09680.
Step 5: O-Phospho-L-homoserine => L-Threonine. O-Phospho-L-homoserine + H2O <=> L-Threonine + Orthophosphate (R01466, EC 4.2.3.1). Catalysed by threonine synthase: CT688_09685.

Serine biosynthesis, glycerate-3P => serine (module M00020, complete in this genome):
Step 1: 3-Phospho-D-glycerate <=> 3-Phosphonooxypyruvate. 3-Phospho-D-glycerate + NAD+ <=> 3-Phosphonooxypyruvate + NADH + H+ (R01513, EC 1.1.1.95). Catalysed by D-3-phosphoglycerate dehydrogenase / 2-oxoglutarate reductase: CT688_09410.
Step 2: 3-Phosphonooxypyruvate <=> O-Phospho-L-serine. O-Phospho-L-serine + 2-Oxoglutarate <=> 3-Phosphonooxypyruvate + L-Glutamate (R04173, EC 2.6.1.52). Catalysed by phosphoserine aminotransferase: CT688_04005.
Step 3: O-Phospho-L-serine => L-Serine. O-Phospho-L-serine + H2O <=> L-Serine + Orthophosphate (R00582, EC 3.1.3.3). Catalysed by phosphoserine phosphatase: serB (CT688_04995).

Glycine cleavage system (module M00621, complete in this genome):
Step 1: Glycine + Lipoylprotein <=> [Protein]-S8-aminomethyldihydrolipoyllysine + CO2 (R03425, EC 1.4.4.2). Catalysed by glycine cleavage system P protein (glycine dehydrogenase): gcvP (CT688_07470).
Step 2: [Protein]-S8-aminomethyldihydrolipoyllysine + Tetrahydrofolate <=> Dihydrolipoylprotein + 5,10-Methylenetetrahydrofolate + Ammonia (R04125, EC 2.1.2.10). Catalysed by glycine cleavage system T protein (aminomethyltransferase): gcvT (CT688_06225).
Step 3: Dihydrolipoylprotein => Lipoylprotein. Dihydrolipoylprotein + NAD+ <=> Lipoylprotein + NADH + H+ (R03815, EC 1.8.1.4). Catalysed by dihydrolipoyl dehydrogenase: lpdA (CT688_13905).
Step 4: From the substrate of step 2: Glycine + Tetrahydrofolate => Ammonia + 5,10-Methylenetetrahydrofolate. Glycine + Tetrahydrofolate + NAD+ <=> 5,10-Methylenetetrahydrofolate + Ammonia + CO2 + NADH + H+ (R01221, EC 1.4.1.27). Catalysed by glycine cleavage system P protein (glycine dehydrogenase): gcvP; dihydrolipoyl dehydrogenase: lpdA; glycine cleavage system T protein (aminomethyltransferase): gcvT; glycine cleavage system H protein: gcvH (CT688_07445).

Further reactions:
  N(gamma)-Acetyldiaminobutyrate => Ectoine. N(gamma)-Acetyldiaminobutyrate <=> H2O + Ectoine (R06979, EC 4.2.1.108). Catalysed by L-ectoine synthase: ectC (CT688_15025).
  Glycine <=> L-Serine. 5,10-Methylenetetrahydrofolate + Glycine + H2O <=> Tetrahydrofolate + L-Serine (R00945, EC 2.1.2.1). Catalysed by glycine hydroxymethyltransferase: CT688_10430.
  L-Serine => Pyruvate. L-Serine <=> Pyruvate + Ammonia (R00220, EC 4.3.1.19). Catalysed by threonine dehydratase: CT688_06565.
  L-2,4-Diaminobutanoate => 1,3-Diaminopropane. L-2,4-Diaminobutanoate <=> 1,3-Diaminopropane + CO2 (R07650, EC 4.1.1.86). Catalysed by L-2,4-diaminobutyrate decarboxylase: CT688_06695.
  Ectoine => 5-Hydroxyectoine. Ectoine + 2-Oxoglutarate + Oxygen <=> 5-Hydroxyectoine + Succinate + CO2 (R08050, EC 1.14.11.55). Catalysed by ectoine hydroxylase: CT688_03045.
  Aminoacetone => Methylglyoxal. Aminoacetone + H2O + Oxygen <=> Methylglyoxal + Ammonia + Hydrogen peroxide (R02529, EC 1.4.3.4). Catalysed by monoamine oxidase: CT688_12630, CT688_10600.
  L-Threonine => 2-Oxobutanoate. L-Threonine <=> 2-Oxobutanoate + Ammonia (R00996, EC 4.3.1.19). Catalysed by threonine dehydratase: CT688_06565.
  L-Serine => L-Tryptophan. L-Serine + Indoleglycerol phosphate <=> L-Tryptophan + D-Glyceraldehyde 3-phosphate + H2O (R02722, EC 4.2.1.20). Catalysed by tryptophan synthase alpha chain: CT688_06910; tryptophan synthase beta chain: trpB (CT688_06905); tryptophan synthase beta chain: CT688_00110.
  D-Glycerate => 2-Phospho-D-glycerate. D-Glycerate + ATP <=> 2-Phospho-D-glycerate + ADP (R08572, EC 2.7.1.165). Catalysed by glycerate 2-kinase: CT688_01160.
  2-Phospho-D-glycerate <=> 3-Phospho-D-glycerate (R01518, EC 5.4.2.11). Catalysed by 2,3-bisphosphoglycerate-dependent phosphoglycerate mutase: gpmA (CT688_13695).

Modules complete in this genome:
  Serine biosynthesis, glycerate-3P => serine (M00020)
  Threonine biosynthesis, aspartate => homoserine => threonine (M00018)
  Glycine cleavage system (M00621)
